Organism: Prunus avium
Source: SweetcherryCyc enzyme list, placed on PMN pathways by enzyme name (computationally predicted pathway/genome database)

Steps:
1. 2-naphthol + UDP-α-D-glucose => 2-naphthol glucoside + UDP + H+ (EC 2.4.1.35)
   no enzyme is linked to this step in the database
2. 2-naphthol glucoside + malonyl-CoA => 2-naphthol 6'-O-malonylglucoside + coenzyme A (EC 2.3.1)
   enzyme: 2-naphthol glucoside glucoside 6'-O malonyltransferase, encoded by PAV_SC0001313.1_G030.1.BR, PAV_SC0000023.1_G060.1.BR, PAV_SC0000023.1_G090.1.BR
3. 1-naphthol + UDP-α-D-glucose => 1-naphthol glucoside + UDP + H+ (EC 2.4.1.35)
   no enzyme is linked to this step in the database
4. 1-naphthol glucoside + malonyl-CoA => 1-naphthol 6'-O-malonylglucoside + coenzyme A (EC 2.3.1)
   enzyme: 1-naphthol glucoside glucoside 6'-O malonyltransferase, encoded by PAV_SC0001313.1_G030.1.BR, PAV_SC0000023.1_G060.1.BR, PAV_SC0000023.1_G090.1.BR
5. 4-methylumbelliferyl glucoside + malonyl-CoA => 4-methylumbelliferone 6'-O-malonylglucoside + coenzyme A (EC 2.3.1)
   enzyme: 4-methylumbelliferyl glucoside 6'-O malonyltransferase, encoded by PAV_SC0001313.1_G030.1.BR, PAV_SC0000023.1_G060.1.BR, PAV_SC0000023.1_G090.1.BR

Genes (3): PAV_SC0001313.1_G030.1.BR, PAV_SC0000023.1_G060.1.BR, PAV_SC0000023.1_G090.1.BR

The pathway described above is: phenolic malonylglucosides biosynthesis

Identifier: PWY-6930
Pathway class: Aromatic Compound Biosynthesis; Metabolic Clusters
Evidence in the reference record: experimental
References: PMID 15860007, 20626660

Summary (from the reference record of this pathway):
General Background Plants must confront many different dangerous xenobiotic compounds in their environments. Often, plant enzymes modify these compounds to change their reactivity and/or subcellular localization in order to render them less toxic [PMID 20626660]. Glycosylation, glutathione conjugation, sulfonylation, and other modifications have been observed in many plant species and their role in detoxification has been compared to xenobiotic modifications that take place in the liver [PMID 7894495]. Sometimes, multiple modifications may be introduced sequentially, such as the glycosylation followed by malonylation depicted in this pathway [PMID 6303788, 1832837, 20626660, 11598135]. About This Pathway Naphthols are phenolic xenobiotic compounds that may be encountered in the soil by plants. Studies on tobacco cultured cells indicate that naphthols are harmful. Not surprisingly, tobacco, as well as several other plant species, including Arabidopsis thaliana, Medicago truncatula, and Oryza sativa (rice) modify naphthols forming compounds such as 2-naphthol 6'-O-malonylglucoside [PMID 15860007, 20626660]. In this pathway, glucosyl moieties are first introduced by glucosyltransferases. When plants are grown in liquid media, glucosylated naphthols are excreted into the solution by some plant species, including Arabidopsis and tobacco [PMID 20626660]. However, malonyltransferases, such as two enzymes identified in Arabidopsis (PMaT1 and PMaT2) and one in tobacco can further modify the glucosylated naphthols to produce malonylated glucosides. In contrast to the glucosides, these doubly modified compounds appear to be retained within plants, presumably within the vacuole [PMID 20626660]. The compounds present in this pathway represent a subset of the products that can be formed by PMaT1 and PMaT2 in vitro. Further work will be required to understand the biologically relevant substrates of these enzymes and to gain a better understanding of how both glycosylation and subsequent malonylation of compounds contribute to plant defense against both xenobiotics and endogenously produced harmful compounds [PMID 20626660].
